One subsystem of Gut microbiome atlas model msp_0492, a genome-scale metabolic model of unclassified Clostridiales 6 (metagenomic species pangenome msp_0492): 25 reactions.
The model file names no subsystems; reactions are grouped by the subsystem or pathway that their identifiers have in BiGG, VMH, KEGG or MetaCyc, so a group may be only a fragment of its pathway.

1. L-Arginine amidinohydrolase, EC 3.5.3.1
   H2O + L-Arginine → Ornithine + Urea  (cytosol)

2. L-Ornithine carboxy-lyase, EC 4.1.1.17
   Ornithine + H+ → CO2 + Putrescine  (cytosol)

3. Acetyl-CoA:alkane-alpha,omega-diamine N-acetyltransferase, EC 2.3.1.57
   Acetyl-CoA + Putrescine → CoA + H+ + N-Acetylputrescine  (cytosol)

4. L-Ornithine ammonia-lyase(cyclizing), EC 4.3.1.12
   Ornithine → NH3 + H+ + L-Proline  (cytosol)

5. L-Proline:NAD+ 5-oxidoreductase, EC 1.5.1.2
   NAD + L-Proline ⇌ NADH + H+ + 1-Pyrroline-5-carboxylate  (cytosol)

6. L-Proline:NADP+ 5-oxidoreductase, EC 1.5.1.2
   NADP + L-Proline ⇌ NADPH + H+ + 1-Pyrroline-5-carboxylate  (cytosol)

7. Carbamoyl-phosphate:L-ornithine carbamoyltransferase, EC 2.1.3.3
   Ornithine + Carbamoylphosphate → Phosphate + 2 H+ + Citrulline  (cytosol)

8. L-Arginine,NADPH:oxygen oxidoreductase (nitric-oxide-forming), EC 1.14.13.39
   3 NADPH + 4 O2 + 2 L-Arginine + 3 H+ ⇌ 4 H2O + 3 NADP + 2 Citrulline + 2 NO  (cytosol)

9. L-Arginine carboxy-lyase, EC 4.1.1.19
   L-Arginine + H+ → CO2 + Agmatine  (cytosol)

10. N2-Acetyl-L-ornithine amidohydrolase, EC 3.5.1.14, 3.5.1.16
   H2O + N-Acetylornithine → Acetate + Ornithine  (cytosol)

11. N-Carbamoylputrescine amidohydrolase, EC 3.5.1.53
   H2O + 2 H+ + N-Carbamoylputrescine → CO2 + NH3 + Putrescine  (cytosol)

12. 4-Aminobutyraldehyde:NAD+ oxidoreductase, EC 1.2.1.3
   H2O + NADP + 4-Aminobutanal → NADPH + 2 H+ + GABA  (cytosol)

13. N2-Acetyl-L-ornithine:2-oxoglutarate aminotransferase, EC 2.6.1.11
   2-Oxoglutarate + N-Acetylornithine ⇌ L-Glutamate + 2-Acetamido-5-oxopentanoate  (cytosol)

14. ATP:L-glutamate 5-phosphotransferase, EC 2.7.2.11
   ATP + L-Glutamate + H+ ⇌ ADP + L-Glutamyl 5-phosphate  (cytosol)

15. L-Glutamate-5-semialdehyde:NADP+ 5-oxidoreductase (phosphorylationg), EC 1.2.1.41
   NADP + Phosphate + L-Glutamate5-semialdehyde ⇌ NADPH + L-Glutamyl 5-phosphate  (cytosol)

16. Acetyl-CoA:L-glutamate N-acetyltransferase, EC 2.3.1.1
   Acetyl-CoA + L-Glutamate → CoA + H+ + N-Acetyl-L-glutamate  (cytosol)

17. ATP:N-acetyl-L-glutamate 5-phosphotransferase, EC 2.7.2.8
   ATP + H+ + N-Acetyl-L-glutamate ⇌ ADP + n-acetylglutamyl-phosphate  (cytosol)

18. N-Acetyl-L-glutamate-5-semialdehyde:NADP+ 5-oxidoreductase, EC 1.2.1.38
   NADP + Phosphate + 2-Acetamido-5-oxopentanoate ⇌ NADPH + n-acetylglutamyl-phosphate  (cytosol)

19. 4-aminobutanal:NAD+ 1-oxidoreductase, EC 1.2.1.19, 1.2.1.3
   H2O + NAD + 4-Aminobutanal → NADH + 2 H+ + GABA  (cytosol)

20. Creatinine iminohydrolase, EC 3.5.4.21
   H2O + H+ + Creatinine → NH3 + N-Methylhydantoin  (cytosol)

21. 4-Guanidinobutanamide amidohydrolase, EC 3.5.1.4
   H2O + 4-Guanidinobutanamide → NH3 + 4-Guanidinobutanoate  (cytosol)

22. trans-4-Hydroxy-L-proline:NAD+ 5-oxidoreductase, EC 1.5.1.2, 1.5.1.12
   NAD + trans-4-Hydroxy-L-proline ⇌ NADH + H+ + 3-Hydroxy-L-1-pyrroline-5-carboxylate  (cytosol)

23. trans-4-Hydroxy-L-proline:NADP+ 5-oxidoreductase, EC 1.5.1.2, 1.5.1.12
   NADP + trans-4-Hydroxy-L-proline ⇌ NADPH + H+ + 3-Hydroxy-L-1-pyrroline-5-carboxylate  (cytosol)

24. N4-Acetylaminobutanal:NAD+ oxidoreductase, EC 1.2.1.3
   H2O + NAD + N4-Acetylaminobutanal → NADH + 2 H+ + 4-Acetamidobutanoate  (cytosol)

25. D-Aspartate:2-oxoglutarate aminotransferase, EC 2.6.1.21
   D-Aspartate + 4-Hydroxy-2-oxoglutarate ⇌ Oxaloacetate + 4-Hydroxy-L-glutamate  (cytosol)

Subsystem: Arginine and proline metabolism